Cytoskeleton organisation > microfilament network > actin-membrane compartment interaction > NET-type actin-membrane nexus protein families > actin-binding protein (NET2)
Carica papaya, MapMan bin assignment (PLAZA 5.0)

Identifier: 20.2.5.1.2
Parent bin: Cytoskeleton organisation > microfilament network > actin-membrane compartment interaction > NET-type actin-membrane nexus protein families

Genes assigned to this bin (2):
- Cpa.g.sc21.25
- Cpa.g.sc55.22
